A KEGG organism pathway
Organism: Tachysurus vachellii (Eukaryotes > Animals > Fishes > Siluriformes)
Derived from the reference map by orthology, which does not show that the pathway is active here.

Reactions:
3-Methyl-2-oxobutanoic acid => L-Valine. L-Valine + 2-Oxoglutarate <=> 3-Methyl-2-oxobutanoic acid + L-Glutamate (R01214, EC 2.6.1.42). Catalysed by branched-chain amino acid aminotransferase: bcat2 (132860637), bcat1 (132859230).
(S)-3-Methyl-2-oxopentanoic acid => L-Isoleucine. L-Isoleucine + 2-Oxoglutarate <=> (S)-3-Methyl-2-oxopentanoic acid + L-Glutamate (R02199, EC 2.6.1.42). Catalysed by branched-chain amino acid aminotransferase: bcat2, bcat1.
L-Threonine => 2-Oxobutanoate. L-Threonine <=> 2-Oxobutanoate + Ammonia (R00996, EC 4.3.1.19). Catalysed by threonine dehydratase: 132846724; L-serine/L-threonine ammonia-lyase: 132854757, sdsl (132852984).
L-Leucine <=> 4-Methyl-2-oxopentanoate. L-Leucine + 2-Oxoglutarate <=> 4-Methyl-2-oxopentanoate + L-Glutamate (R01090, EC 2.6.1.42). Catalysed by branched-chain amino acid aminotransferase: bcat2, bcat1.

Compounds on the reference map, across all species:
Pyruvate; Acetyl-CoA; 2-Oxobutanoate; L-Leucine; 3-Methyl-2-oxobutanoic acid; L-Valine; L-Threonine; 4-Methyl-2-oxopentanoate; L-Isoleucine; (S)-3-Methyl-2-oxopentanoic acid; 2-Methylmaleate; alpha-Isopropylmalate; (R)-2-Methylmalate; 2-Isopropylmaleate; 3-Hydroxy-3-methyl-2-oxobutanoic acid; (2S)-2-Isopropyl-3-oxosuccinate; (R)-2,3-Dihydroxy-3-methylbutanoate; (2R,3S)-3-Isopropylmalate; (S)-2-Aceto-2-hydroxybutanoate; (R)-2,3-Dihydroxy-3-methylpentanoate; (S)-2-Acetolactate; D-erythro-3-Methylmalate; (R)-3-Hydroxy-3-methyl-2-oxopentanoate

The pathway described above: Valine, leucine and isoleucine biosynthesis - Tachysurus vachellii
KEGG pathway tvc00290
Class: Metabolism > Amino acid metabolism

Related pathways:
Glycine, serine and threonine metabolism; Valine, leucine and isoleucine degradation; Pyruvate metabolism
